Pathway: Thiamine metabolism - Mannheimia sp. USDA-ARS-USMARC-1261
KEGG pathway mvr00730
Organism: Mannheimia sp. USDA-ARS-USMARC-1261 (Prokaryotes > Bacteria > other Gammaproteobacteria > Mannheimia)
Genes are placed on KEGG's reference pathway by orthology. The organism may not use every step.
Class: Metabolism > Metabolism of cofactors and vitamins

Thiamine salvage pathway, HMP/HET => TMP (module M00899, complete in this genome):
(1) 5-(2-Hydroxyethyl)-4-methylthiazole => 4-Methyl-5-(2-phosphooxyethyl)thiazole. ATP + 5-(2-Hydroxyethyl)-4-methylthiazole <=> ADP + 4-Methyl-5-(2-phosphooxyethyl)thiazole (R04448, EC 2.7.1.50). Catalysed by hydroxyethylthiazole kinase: X781_4900.
(2) New starting compound: 4-Amino-5-hydroxymethyl-2-methylpyrimidine => 4-Amino-2-methyl-5-(phosphooxymethyl)pyrimidine. ATP + 4-Amino-5-hydroxymethyl-2-methylpyrimidine <=> ADP + 4-Amino-2-methyl-5-(phosphooxymethyl)pyrimidine (R03471, EC 2.7.1.49). Catalysed by hydroxymethylpyrimidine kinase / phosphomethylpyrimidine kinase / thiamine-phosphate diphosphorylase: X781_4880.
(3) 4-Amino-2-methyl-5-(phosphooxymethyl)pyrimidine => 4-Amino-5-hydroxymethyl-2-methylpyrimidine diphosphate. ATP + 4-Amino-2-methyl-5-(phosphooxymethyl)pyrimidine <=> ADP + 4-Amino-5-hydroxymethyl-2-methylpyrimidine diphosphate (R04509, EC 2.7.4.7). Catalysed by hydroxymethylpyrimidine kinase / phosphomethylpyrimidine kinase / thiamine-phosphate diphosphorylase: X781_4880.
(4) 4-Amino-5-hydroxymethyl-2-methylpyrimidine diphosphate + 4-Methyl-5-(2-phosphooxyethyl)thiazole => Thiamin monophosphate. 4-Amino-5-hydroxymethyl-2-methylpyrimidine diphosphate + 4-Methyl-5-(2-phosphooxyethyl)thiazole <=> Diphosphate + Thiamin monophosphate (R03223, EC 2.5.1.3). Catalysed by hydroxymethylpyrimidine kinase / phosphomethylpyrimidine kinase / thiamine-phosphate diphosphorylase: X781_4880.

Further reactions:
  Adenylyl-[sulfur-carrier protein] => Thiocarboxy-[sulfur-carrier protein]. [Enzyme]-S-sulfanylcysteine + Adenylyl-[sulfur-carrier protein] + Reduced acceptor <=> AMP + Thiocarboxy-[sulfur-carrier protein] + [Enzyme]-cysteine + Acceptor (R07461, EC 2.8.1.4). Catalysed by tRNA uracil 4-sulfurtransferase: X781_8520.
  4-Amino-5-hydroxymethyl-2-methylpyrimidine diphosphate + 2-(2-Carboxy-4-methylthiazol-5-yl)ethyl phosphate => Thiamin monophosphate. 4-Amino-5-hydroxymethyl-2-methylpyrimidine diphosphate + 2-(2-Carboxy-4-methylthiazol-5-yl)ethyl phosphate <=> Thiamin monophosphate + Diphosphate + CO2 (R10712, EC 2.5.1.3). Catalysed by hydroxymethylpyrimidine kinase / phosphomethylpyrimidine kinase / thiamine-phosphate diphosphorylase: X781_4880.
  Thiamin monophosphate => Thiamin diphosphate. ATP + Thiamin monophosphate <=> ADP + Thiamin diphosphate (R00617, EC 2.7.4.16). Catalysed by thiamine-monophosphate kinase: X781_16910.
  Thiamin monophosphate => Thiamine. Thiamin monophosphate + H2O <=> Thiamine + Orthophosphate (R02135, EC 3.1.3.100). Catalysed by ribosome biogenesis GTPase / thiamine phosphate phosphatase: X781_18710.
  Thiamin diphosphate => Thiamin monophosphate. Thiamin diphosphate + H2O <=> Thiamin monophosphate + Orthophosphate (R00615, EC 3.6.1.-). Catalysed by ribosome biogenesis GTPase / thiamine phosphate phosphatase: X781_18710.
  Thiamin diphosphate => Thiamin triphosphate. Thiamin diphosphate + ADP <=> Thiamin triphosphate + AMP (R11319, EC 2.7.4.3). Catalysed by adenylate kinase: X781_18250.
  Thiamine => 4-Amino-5-hydroxymethyl-2-methylpyrimidine + 5-(2-Hydroxyethyl)-4-methylthiazole. Thiamine + H2O <=> 4-Amino-5-hydroxymethyl-2-methylpyrimidine + 5-(2-Hydroxyethyl)-4-methylthiazole + H+ (R02133, EC 3.5.99.2). Catalysed by thiaminase (transcriptional activator TenA): X781_21000.
  4-Amino-5-aminomethyl-2-methylpyrimidine => 4-Amino-5-hydroxymethyl-2-methylpyrimidine. 4-Amino-5-aminomethyl-2-methylpyrimidine + H2O <=> 4-Amino-5-hydroxymethyl-2-methylpyrimidine + Ammonia (R09993, EC 3.5.99.2). Catalysed by thiaminase (transcriptional activator TenA): X781_21000.
  D-Glyceraldehyde 3-phosphate + Pyruvate => 1-Deoxy-D-xylulose 5-phosphate. Pyruvate + D-Glyceraldehyde 3-phosphate <=> 1-Deoxy-D-xylulose 5-phosphate + CO2 (R05636, EC 2.2.1.7). Catalysed by 1-deoxy-D-xylulose-5-phosphate synthase: X781_17560.
  [Enzyme]-cysteine + L-Cysteine => [Enzyme]-S-sulfanylcysteine. [Enzyme]-cysteine + L-Cysteine <=> [Enzyme]-S-sulfanylcysteine + L-Alanine (R07460, EC 2.8.1.7). Catalysed by cysteine desulfurase: X781_14730.

Modules complete in this genome:
  Thiamine salvage pathway, HMP/HET => TMP (M00899)
